One subsystem of EMBL GEMs Conexibacter woesei DSM 14684, a genome-scale metabolic model of Conexibacter woesei DSM 14684: 117 reactions and 95 genes.
The model file names no subsystems; reactions are grouped by the subsystem or pathway that their identifiers have in BiGG, VMH, KEGG or MetaCyc, so a group may be only a fragment of its pathway.

1. 1,2 diacylglycerol transport via flipping (periplasm to cytoplasm, n-C12:0)
   1,2-Diacyl-sn-glycerol (didodecanoyl, n-C12:0) [periplasm] -> 1,2-Diacyl-sn-glycerol (didodecanoyl, n-C12:0) [cytosol]

2. 1,2 diacylglycerol transport via flipping (periplasm to cytoplasm, n-C14:0)
   1,2-Diacyl-sn-glycerol (ditetradecanoyl, n-C14:0) [periplasm] -> 1,2-Diacyl-sn-glycerol (ditetradecanoyl, n-C14:0) [cytosol]

3. 1,2 diacylglycerol transport via flipping (periplasm to cytoplasm, n-C14:1)
   1,2-Diacyl-sn-glycerol (ditetradec-7-enoyl, n-C14:1) [periplasm] -> 1,2-Diacyl-sn-glycerol (ditetradec-7-enoyl, n-C14:1) [cytosol]

4. 1,2 diacylglycerol transport via flipping (periplasm to cytoplasm, n-C16:0)
   1,2-Diacyl-sn-glycerol (dihexadecanoyl, n-C16:0) [periplasm] -> 1,2-Diacyl-sn-glycerol (dihexadecanoyl, n-C16:0) [cytosol]

5. 1,2 diacylglycerol transport via flipping (periplasm to cytoplasm, n-C16:1)
   1,2-Diacyl-sn-glycerol (dihexadec-9-enoyl, n-C16:1) [periplasm] -> 1,2-Diacyl-sn-glycerol (dihexadec-9-enoyl, n-C16:1) [cytosol]

6. 1,2 diacylglycerol transport via flipping (periplasm to cytoplasm, n-C18:0)
   1,2-Diacyl-sn-glycerol (dioctadecanoyl, n-C18:0) [periplasm] -> 1,2-Diacyl-sn-glycerol (dioctadecanoyl, n-C18:0) [cytosol]

7. 1,2 diacylglycerol transport via flipping (periplasm to cytoplasm, n-C18:1)
   1,2-Diacyl-sn-glycerol (dioctadec-11-enoyl, n-C18:1) [periplasm] -> 1,2-Diacyl-sn-glycerol (dioctadec-11-enoyl, n-C18:1) [cytosol]

8. 2-Acyl-sn-glycero-3-phosphoethanolamine (n-C12:0) transporter via facilitated diffusion (periplasm)
   2-Acyl-sn-glycero-3-phosphoethanolamine (n-C12:0) [periplasm] -> 2-Acyl-sn-glycero-3-phosphoethanolamine (n-C12:0) [cytosol]

9. 2-Acyl-sn-glycero-3-phosphoethanolamine (n-C14:0) transporter via facilitated diffusion (periplasm)
   2-Acyl-sn-glycero-3-phosphoethanolamine (n-C14:0) [periplasm] -> 2-Acyl-sn-glycero-3-phosphoethanolamine (n-C14:0) [cytosol]

10. 2-Acyl-sn-glycero-3-phosphoethanolamine (n-C14:1) transporter via facilitated diffusion (periplasm)
   2-Acyl-sn-glycero-3-phosphoethanolamine (n-C14:1) [periplasm] -> 2-Acyl-sn-glycero-3-phosphoethanolamine (n-C14:1) [cytosol]

11. 2-Acyl-sn-glycero-3-phosphoethanolamine (n-C16:0) transporter via facilitated diffusion (periplasm)
   2-Acyl-sn-glycero-3-phosphoethanolamine (n-C16:0) [periplasm] -> 2-Acyl-sn-glycero-3-phosphoethanolamine (n-C16:0) [cytosol]

12. 2-Acyl-sn-glycero-3-phosphoethanolamine (n-C16:1) transporter via facilitated diffusion (periplasm)
   2-Acyl-sn-glycero-3-phosphoethanolamine (n-C16:1) [periplasm] -> 2-Acyl-sn-glycero-3-phosphoethanolamine (n-C16:1) [cytosol]

13. 2-Acyl-sn-glycero-3-phosphoethanolamine (n-C18:0) transporter via facilitated diffusion (periplasm)
   2-Acyl-sn-glycero-3-phosphoethanolamine (n-C18:0) [periplasm] -> 2-Acyl-sn-glycero-3-phosphoethanolamine (n-C18:0) [cytosol]

14. 2-Acyl-sn-glycero-3-phosphoethanolamine (n-C18:1) transporter via facilitated diffusion (periplasm)
   2-Acyl-sn-glycero-3-phosphoethanolamine (n-C18:1) [periplasm] -> 2-Acyl-sn-glycero-3-phosphoethanolamine (n-C18:1) [cytosol]

15. 2-Acyl-sn-glycero-3-phosphoglycerol (n-C12:0) transporter via facilitated diffusion (periplasm)
   2-Acyl-sn-glycero-3-phosphoglycerol (n-C12:0) [periplasm] -> 2-Acyl-sn-glycero-3-phosphoglycerol (n-C12:0) [cytosol]

16. 2-Acyl-sn-glycero-3-phosphoglycerol (n-C14:0) transporter via facilitated diffusion (periplasm)
   2-Acyl-sn-glycero-3-phosphoglycerol (n-C14:0) [periplasm] -> 2-Acyl-sn-glycero-3-phosphoglycerol (n-C14:0) [cytosol]

17. 2-Acyl-sn-glycero-3-phosphoglycerol (n-C14:1) transporter via facilitated diffusion (periplasm)
   2-Acyl-sn-glycero-3-phosphoglycerol (n-C14:1) [periplasm] -> 2-Acyl-sn-glycero-3-phosphoglycerol (n-C14:1) [cytosol]

18. 2-Acyl-sn-glycero-3-phosphoglycerol (n-C16:0) transporter via facilitated diffusion (periplasm)
   2-Acyl-sn-glycero-3-phosphoglycerol (n-C16:0) [periplasm] -> 2-Acyl-sn-glycero-3-phosphoglycerol (n-C16:0) [cytosol]

19. 2-Acyl-sn-glycero-3-phosphoglycerol (n-C16:1) transporter via facilitated diffusion (periplasm)
   2-Acyl-sn-glycero-3-phosphoglycerol (n-C16:1) [periplasm] -> 2-Acyl-sn-glycero-3-phosphoglycerol (n-C16:1) [cytosol]

20. 2-Acyl-sn-glycero-3-phosphoglycerol (n-C18:0) transporter via facilitated diffusion (periplasm)
   2-Acyl-sn-glycero-3-phosphoglycerol (n-C18:0) [periplasm] -> 2-Acyl-sn-glycero-3-phosphoglycerol (n-C18:0) [cytosol]

21. 2-Acyl-sn-glycero-3-phosphoglycerol (n-C18:1) transporter via facilitated diffusion (periplasm)
   2-Acyl-sn-glycero-3-phosphoglycerol (n-C18:1) [periplasm] -> 2-Acyl-sn-glycero-3-phosphoglycerol (n-C18:1) [cytosol]

22. 2DHGLCNkt tpp
   H+ [periplasm] + 2-Dehydro-D-gluconate [periplasm] -> H+ [cytosol] + 2-Dehydro-D-gluconate [cytosol]

23. 4-hydroxybenzoaldehyde transport in via proton symport  (periplasm)
   H+ [periplasm] + 4-Hydroxybenzaldehyde [periplasm] -> H+ [cytosol] + 4-Hydroxybenzaldehyde [cytosol]

24. 4 hydroxyphenylacetate transport in via proton symport periplasm
   H+ [periplasm] + 4-Hydroxyphenylacetate [periplasm] -> H+ [cytosol] + 4-Hydroxyphenylacetate [cytosol]
   Genes: WP_081425355.1

25. D-alanyl-D-alanine (DalaDala) transport via ABC system (periplasm)
   ATP [cytosol] + H2O [cytosol] + D-Alanyl-D-alanine [periplasm] -> ADP [cytosol] + D-Alanyl-D-alanine [cytosol] + H+ [cytosol] + Phosphate [cytosol]
   Genes: (WP_012931601.1 and WP_012931622.1 and WP_012931623.1 and WP_012932415.1 and WP_012935835.1) or (WP_012931621.1 and WP_012932414.1 and WP_012932416.1 and WP_012937159.1 and WP_081425233.1) or (WP_012931621.1 and WP_012932414.1 and WP_012934249.1 and WP_012937159.1 and WP_081425233.1) or (WP_012931623.1 and WP_012932415.1 and WP_012933409.1 and WP_012934268.1 and WP_012934415.1)

26. L-arginine transport via ABC system (periplasm), EC 3.6.3.21
   ATP [cytosol] + H2O [cytosol] + L-Arginine [periplasm] -> ADP [cytosol] + L-Arginine [cytosol] + H+ [cytosol] + Phosphate [cytosol]
   Genes: WP_012933477.1 and WP_012933478.1

27. Arsenite transporter via sodium antiport (periplasm)
   Arsenite [cytosol] + Sodium [periplasm] -> Sodium [cytosol] + Arsenite [periplasm]
   Genes: WP_049793468.1

28. Arsenite efflux via ATP hydrolysis (periplasm), EC 3.6.3.16
   Arsenite [cytosol] + ATP [cytosol] + H2O [cytosol] -> ADP [cytosol] + H+ [cytosol] + Phosphate [cytosol] + Arsenite [periplasm]
   Genes: WP_012934092.1 or WP_012936832.1

29. Butanesulfonate transport via ABC system (periplasm)
   ATP [cytosol] + H2O [cytosol] + Butanesulfonate [periplasm] -> ADP [cytosol] + Butanesulfonate [cytosol] + H+ [cytosol] + Phosphate [cytosol]
   Genes: (WP_012933908.1 and WP_012936308.1 and WP_012936309.1) or (WP_012934867.1 and WP_012934868.1 and WP_012934869.1) or (WP_012934867.1 and WP_012934868.1 and WP_012935286.1) or (WP_012934868.1 and WP_012935283.1 and WP_012935286.1) or (WP_012934868.1 and WP_012935286.1 and WP_081425425.1) or (WP_012935543.1 and WP_012936308.1 and WP_012936309.1)

30. Benzyl alcohol transport in via proton symport (periplasm)
   H+ [periplasm] + Benzyl alcohol [periplasm] -> H+ [cytosol] + Benzyl alcohol [cytosol]

31. L-Cysteinylglycine (Cys-Gly) transport via ABC system (periplasm)
   ATP [cytosol] + H2O [cytosol] + Cys-Gly [periplasm] -> ADP [cytosol] + Cys-Gly [cytosol] + H+ [cytosol] + Phosphate [cytosol]
   Genes: (WP_012931601.1 and WP_012931622.1 and WP_012931623.1 and WP_012932415.1 and WP_012935835.1) or (WP_012931623.1 and WP_012932415.1 and WP_012933409.1 and WP_012934268.1 and WP_012934415.1)

32. CO2 transporter via diffusion (periplasm)
   CO2 [periplasm] <-> CO2 [cytosol]
   Genes: none (spontaneous)

33. Ethanesulfonate transport via ABC system (periplasm)
   ATP [cytosol] + H2O [cytosol] + Ethanesulfonate [periplasm] -> ADP [cytosol] + Ethanesulfonate [cytosol] + H+ [cytosol] + Phosphate [cytosol]
   Genes: (WP_012933908.1 and WP_012935540.1 and WP_012936309.1) or (WP_012934867.1 and WP_012934868.1 and WP_012934869.1) or (WP_012934867.1 and WP_012934868.1 and WP_012935286.1) or (WP_012934868.1 and WP_012935283.1 and WP_012935286.1) or (WP_012934868.1 and WP_012935286.1 and WP_081425425.1)

34. Ethanol reversible transport via diffusion (periplasm)
   Ethanol [periplasm] <-> Ethanol [cytosol]
   Genes: none (spontaneous)

35. Fatty-acid--CoA ligase (isobutanoate transport via vectoral Co-A coupling)
   ATP [cytosol] + CoA [cytosol] + H+ [periplasm] + Isobutyrate [periplasm] -> AMP [cytosol] + H+ [cytosol] + Diphosphate [cytosol] + Isobutyryl-CoA [cytosol]
   Genes: WP_012936777.1

36. Fatty-acid--CoA ligase (butanoate transport via vectoral Co-A coupling)
   ATP [cytosol] + CoA [cytosol] + Butyrate (n-C4:0) [periplasm] + H+ [periplasm] -> AMP [cytosol] + Butanoyl-CoA [cytosol] + H+ [cytosol] + Diphosphate [cytosol]
   Genes: WP_012936777.1

37. Fatty-acid--CoA ligase (isovalerate transport via vectoral Co-A coupling)
   ATP [cytosol] + CoA [cytosol] + H+ [periplasm] + 3-Methylbutanoic acid [periplasm] -> AMP [cytosol] + H+ [cytosol] + Diphosphate [cytosol] + Isovaleryl-CoA [cytosol]
   Genes: WP_012936777.1

38. Iron (II) transport via ABC system (GTP) (periplasm)
   GTP [cytosol] + H2O [cytosol] + Fe2+ [periplasm] -> Fe2+ [cytosol] + GDP [cytosol] + H+ [cytosol] + Phosphate [cytosol]
   Genes: WP_012934321.1

39. Iron (III) transport via ABC system (GTP) (periplasm)
   GTP [cytosol] + H2O [cytosol] + Fe3+ [periplasm] -> Fe3+ [cytosol] + GDP [cytosol] + H+ [cytosol] + Phosphate [cytosol]
   Genes: WP_012934321.1

40. Sn-glycerol-3-phosphoethanolamine transport via ABC system (periplasm)
   ATP [cytosol] + H2O [cytosol] + Sn-Glycero-3-phosphoethanolamine [periplasm] -> ADP [cytosol] + Sn-Glycero-3-phosphoethanolamine [cytosol] + H+ [cytosol] + Phosphate [cytosol]

41. D-galactose transport in via proton symport (periplasm)
   D-Galactose [periplasm] + H+ [periplasm] -> D-Galactose [cytosol] + H+ [cytosol]
   Genes: WP_012935534.1

42. D-gluconate transport via proton symport, reversible (periplasm)
   D-Gluconate [periplasm] + H+ [periplasm] <-> D-Gluconate [cytosol] + H+ [cytosol]

43. D-glucose transport in via proton symport (periplasm)
   D-Glucose [periplasm] + H+ [periplasm] -> D-Glucose [cytosol] + H+ [cytosol]
   Genes: WP_012935534.1

44. D-glucuronate transport via proton symport, reversible (periplasm)
   D-Glucuronate [periplasm] + H+ [periplasm] <-> D-Glucuronate [cytosol] + H+ [cytosol]

45. L-glutamine transport via ABC system (periplasm), EC 3.6.3.21
   ATP [cytosol] + H2O [cytosol] + L-Glutamine [periplasm] -> ADP [cytosol] + L-Glutamine [cytosol] + H+ [cytosol] + Phosphate [cytosol]
   Genes: (WP_012933477.1 and WP_012933478.1) or (WP_012933477.1 and WP_012933479.1 and WP_012934569.1)

46. Glycerol transport via channel (periplasm)
   Glycerol [cytosol] <-> Glycerol [periplasm]
   Genes: WP_012935382.1 (can also be spontaneous)

47. Reduced glutathione via ABC system (periplasm)
   ATP [cytosol] + H2O [cytosol] + Reduced glutathione [periplasm] -> ADP [cytosol] + Reduced glutathione [cytosol] + H+ [cytosol] + Phosphate [cytosol]
   Genes: (WP_012931621.1 and WP_012932067.1 and WP_012932731.1 and WP_012934251.1) or (WP_012931621.1 and WP_012932067.1 and WP_012932731.1 and WP_012936548.1) or (WP_012931621.1 and WP_012932731.1 and WP_012933584.1 and WP_012936548.1) or (WP_012932067.1 and WP_012932731.1 and WP_012934251.1 and WP_012937341.1)

48. H2O transport via diffusion (periplasm)
   H2O [periplasm] <-> H2O [cytosol]
   Genes: WP_081425235.1 (can also be spontaneous)

49. Hydrogen transport diffusion (periplasm)
   H2 [periplasm] <-> H2 [cytosol]
   Genes: none (spontaneous)

50. 3-(3-hydroxyphenyl)propionate transport via proton symport, reversible (periplasm)
   3-(3-hydroxy-phenyl)propionate [periplasm] + H+ [periplasm] <-> 3-(3-hydroxy-phenyl)propionate [cytosol] + H+ [cytosol]
   Genes: WP_012936044.1

51. L-isoleucine transport via ABC system (periplasm)
   ATP [cytosol] + H2O [cytosol] + L-Isoleucine [periplasm] -> ADP [cytosol] + H+ [cytosol] + L-Isoleucine [cytosol] + Phosphate [cytosol]
   Genes: (WP_012931917.1 and WP_012934106.1 and WP_012934109.1 and WP_012935435.1 and WP_012935844.1) or (WP_012931918.1 and WP_012931919.1 and WP_012931920.1 and WP_012931921.1 and WP_012935845.1) or (WP_012934106.1 and WP_012934109.1 and WP_012934261.1 and WP_012935435.1 and WP_012935845.1) or (WP_012934109.1 and WP_012934261.1 and WP_012934262.1 and WP_012935846.1 and WP_012936360.1)

52. Isethionate transport via ABC system (periplasm)
   ATP [cytosol] + H2O [cytosol] + Isethionic acid [periplasm] -> ADP [cytosol] + H+ [cytosol] + Isethionic acid [cytosol] + Phosphate [cytosol]
   Genes: (WP_012933908.1 and WP_012935540.1 and WP_012936309.1) or (WP_012933908.1 and WP_012936308.1 and WP_012936309.1) or (WP_012934867.1 and WP_012934868.1 and WP_012934869.1) or (WP_012934867.1 and WP_012934868.1 and WP_012935286.1) or (WP_012934868.1 and WP_012935283.1 and WP_012935286.1) or (WP_012934868.1 and WP_012935286.1 and WP_081425425.1) or (WP_012935543.1 and WP_012936308.1 and WP_012936309.1)

53. Lactose transport via proton aniport (periplasm)
   Lactose [cytosol] + H+ [periplasm] -> H+ [cytosol] + Lactose [periplasm]
   Genes: WP_012933964.1 or WP_012934188.1

54. L-leucine transport via ABC system (periplasm)
   ATP [cytosol] + H2O [cytosol] + L-Leucine [periplasm] -> ADP [cytosol] + H+ [cytosol] + L-Leucine [cytosol] + Phosphate [cytosol]
   Genes: (WP_012931917.1 and WP_012934106.1 and WP_012934109.1 and WP_012935435.1 and WP_012935844.1) or (WP_012931918.1 and WP_012931919.1 and WP_012931920.1 and WP_012931921.1 and WP_012935845.1) or (WP_012934106.1 and WP_012934109.1 and WP_012934261.1 and WP_012935435.1 and WP_012935845.1) or (WP_012934109.1 and WP_012934261.1 and WP_012934262.1 and WP_012935846.1 and WP_012936360.1) or (WP_012934109.1 and WP_012934261.1 and WP_012934263.1 and WP_012935435.1 and WP_012935845.1)

55. Methanol reversible transport via diffusion (periplasm)
   Methanol [periplasm] <-> Methanol [cytosol]
   Genes: none (spontaneous)

56. Methanesulfonate transport via ABC system (periplasm)
   ATP [cytosol] + H2O [cytosol] + Methanesulfonate [periplasm] -> ADP [cytosol] + H+ [cytosol] + Methanesulfonate [cytosol] + Phosphate [cytosol]
   Genes: (WP_012933908.1 and WP_012935540.1 and WP_012936309.1) or (WP_012934867.1 and WP_012934868.1 and WP_012934869.1) or (WP_012934867.1 and WP_012934868.1 and WP_012935286.1) or (WP_012934868.1 and WP_012935283.1 and WP_012935286.1) or (WP_012934868.1 and WP_012935286.1 and WP_081425425.1)

57. Oxalate:Formate antiporter (periplasm)
   Formate [cytosol] + Oxalate [periplasm] <-> Oxalate [cytosol] + Formate [periplasm]

58. Phosphatidate transport via ABC system (n-C12:0, periplasm)
   ATP [cytosol] + H2O [cytosol] + 1,2-didodecanoyl-sn-glycerol 3-phosphate [cytosol] -> ADP [cytosol] + H+ [cytosol] + Phosphate [cytosol] + 1,2-didodecanoyl-sn-glycerol 3-phosphate [periplasm]
   Genes: WP_012934391.1 or WP_012934392.1

59. Phosphatidate transport via ABC system (n-C14:0, periplasm)
   ATP [cytosol] + H2O [cytosol] + 1,2-ditetradecanoyl-sn-glycerol 3-phosphate [cytosol] -> ADP [cytosol] + H+ [cytosol] + Phosphate [cytosol] + 1,2-ditetradecanoyl-sn-glycerol 3-phosphate [periplasm]
   Genes: WP_012934391.1 or WP_012934392.1

60. Phosphatidate transport via ABC system (n-C14:1, periplasm)
   ATP [cytosol] + H2O [cytosol] + 1,2-ditetradec-7-enoyl-sn-glycerol 3-phosphate [cytosol] -> ADP [cytosol] + H+ [cytosol] + Phosphate [cytosol] + 1,2-ditetradec-7-enoyl-sn-glycerol 3-phosphate [periplasm]
   Genes: WP_012934391.1 or WP_012934392.1

61. Phosphatidate transport via ABC system (n-C16:0, periplasm)
   ATP [cytosol] + H2O [cytosol] + 1,2-dihexadecanoyl-sn-glycerol 3-phosphate [cytosol] -> ADP [cytosol] + H+ [cytosol] + Phosphate [cytosol] + 1,2-dihexadecanoyl-sn-glycerol 3-phosphate [periplasm]
   Genes: WP_012934391.1 or WP_012934392.1

62. Phosphatidate transport via ABC system (n-C16:1, periplasm)
   ATP [cytosol] + H2O [cytosol] + 1,2-dihexadec-9-enoyl-sn-glycerol 3-phosphate [cytosol] -> ADP [cytosol] + H+ [cytosol] + Phosphate [cytosol] + 1,2-dihexadec-9-enoyl-sn-glycerol 3-phosphate [periplasm]
   Genes: WP_012934391.1 or WP_012934392.1

63. Phosphatidate transport via ABC system (n-C18:0, periplasm)
   ATP [cytosol] + H2O [cytosol] + 1,2-dioctadecanoyl-sn-glycerol 3-phosphate [cytosol] -> ADP [cytosol] + H+ [cytosol] + Phosphate [cytosol] + 1,2-dioctadecanoyl-sn-glycerol 3-phosphate [periplasm]
   Genes: WP_012934391.1 or WP_012934392.1

64. Phosphatidate transport via ABC system (n-C18:1, periplasm)
   ATP [cytosol] + H2O [cytosol] + 1,2-dioctadec-11-enoyl-sn-glycerol 3-phosphate [cytosol] -> ADP [cytosol] + H+ [cytosol] + Phosphate [cytosol] + 1,2-dioctadec-11-enoyl-sn-glycerol 3-phosphate [periplasm]
   Genes: WP_012934391.1 or WP_012934392.1

65. Phenylacetic acid transport via sodium symport MSF
   Sodium [periplasm] + Phenylacetic acid [periplasm] <-> Sodium [cytosol] + Phenylacetic acid [cytosol]

66. Phosphatidylethanolamine transport via ABC system (n-C12:0, periplasm)
   ATP [cytosol] + H2O [cytosol] + Phosphatidylethanolamine (didodecanoyl, n-C12:0) [cytosol] -> ADP [cytosol] + H+ [cytosol] + Phosphate [cytosol] + Phosphatidylethanolamine (didodecanoyl, n-C12:0) [periplasm]
   Genes: WP_012934391.1 or WP_012934392.1 or WP_012934579.1

67. Phosphatidylethanolamine transport via ABC system (n-C14:0, periplasm)
   ATP [cytosol] + H2O [cytosol] + Phosphatidylethanolamine (ditetradecanoyl, n-C14:0) [cytosol] -> ADP [cytosol] + H+ [cytosol] + Phosphate [cytosol] + Phosphatidylethanolamine (ditetradecanoyl, n-C14:0) [periplasm]
   Genes: WP_012934391.1 or WP_012934392.1

68. Phosphatidylethanolamine transport via ABC system (n-C14:1, periplasm)
   ATP [cytosol] + H2O [cytosol] + Phosphatidylethanolamine (ditetradec-7-enoyl, n-C14:1) [cytosol] -> ADP [cytosol] + H+ [cytosol] + Phosphate [cytosol] + Phosphatidylethanolamine (ditetradec-7-enoyl, n-C14:1) [periplasm]
   Genes: WP_012934391.1 or WP_012934392.1

69. Phosphatidylethanolamine transport via ABC system (n-C16:0, periplasm)
   ATP [cytosol] + H2O [cytosol] + Phosphatidylethanolamine (dihexadecanoyl, n-C16:0) [cytosol] -> ADP [cytosol] + H+ [cytosol] + Phosphate [cytosol] + Phosphatidylethanolamine (dihexadecanoyl, n-C16:0) [periplasm]
   Genes: WP_012934391.1 or WP_012934392.1 or WP_012934579.1

70. Phosphatidylethanolamine transport via ABC system (n-C16:1, periplasm)
   ATP [cytosol] + H2O [cytosol] + Phosphatidylethanolamine (dihexadec-9enoyl, n-C16:1) [cytosol] -> ADP [cytosol] + H+ [cytosol] + Phosphate [cytosol] + Phosphatidylethanolamine (dihexadec-9enoyl, n-C16:1) [periplasm]
   Genes: WP_012934391.1 or WP_012934392.1 or WP_012934579.1

71. Phosphatidylethanolamine transport via ABC system (n-C18:0, periplasm)
   ATP [cytosol] + H2O [cytosol] + Phosphatidylethanolamine (dioctadecanoyl, n-C18:0) [cytosol] -> ADP [cytosol] + H+ [cytosol] + Phosphate [cytosol] + Phosphatidylethanolamine (dioctadecanoyl, n-C18:0) [periplasm]
   Genes: WP_012934391.1 or WP_012934392.1 or WP_012934579.1

72. Phosphatidylethanolamine transport via ABC system (n-C18:1, periplasm)
   ATP [cytosol] + H2O [cytosol] + Phosphatidylethanolamine (dioctadec-11-enoyl, n-C18:1) [cytosol] -> ADP [cytosol] + H+ [cytosol] + Phosphate [cytosol] + Phosphatidylethanolamine (dioctadec-11-enoyl, n-C18:1) [periplasm]
   Genes: WP_012934391.1 or WP_012934392.1 or WP_012934579.1

73. Phosphatidylglycerol transport via ABC system (n-C12:0, periplasm)
   ATP [cytosol] + H2O [cytosol] + Phosphatidylglycerol (didodecanoyl, n-C12:0) [cytosol] -> ADP [cytosol] + H+ [cytosol] + Phosphate [cytosol] + Phosphatidylglycerol (didodecanoyl, n-C12:0) [periplasm]
   Genes: WP_012934391.1 or WP_012934392.1

74. Phosphatidylglycerol transport via ABC system (n-C14:0, periplasm)
   ATP [cytosol] + H2O [cytosol] + Phosphatidylglycerol (ditetradecanoyl, n-C14:0) [cytosol] -> ADP [cytosol] + H+ [cytosol] + Phosphate [cytosol] + Phosphatidylglycerol (ditetradecanoyl, n-C14:0) [periplasm]
   Genes: WP_012934391.1 or WP_012934392.1

75. Phosphatidylglycerol transport via ABC system (n-C14:1, periplasm)
   ATP [cytosol] + H2O [cytosol] + Phosphatidylglycerol (ditetradec-7-enoyl, n-C14:1) [cytosol] -> ADP [cytosol] + H+ [cytosol] + Phosphate [cytosol] + Phosphatidylglycerol (ditetradec-7-enoyl, n-C14:1) [periplasm]
   Genes: WP_012934391.1 or WP_012934392.1

76. Phosphatidylglycerol transport via ABC system (n-C16:0, periplasm)
   ATP [cytosol] + H2O [cytosol] + Phosphatidylglycerol (dihexadecanoyl, n-C16:0) [cytosol] -> ADP [cytosol] + H+ [cytosol] + Phosphate [cytosol] + Phosphatidylglycerol (dihexadecanoyl, n-C16:0) [periplasm]
   Genes: WP_012934391.1 or WP_012934392.1

77. Phosphatidylglycerol transport via ABC system (n-C16:1, periplasm)
   ATP [cytosol] + H2O [cytosol] + Phosphatidylglycerol (dihexadec-9-enoyl, n-C16:1) [cytosol] -> ADP [cytosol] + H+ [cytosol] + Phosphate [cytosol] + Phosphatidylglycerol (dihexadec-9-enoyl, n-C16:1) [periplasm]
   Genes: WP_012934391.1 or WP_012934392.1

78. Phosphatidylglycerol transport via ABC system (n-C18:0, periplasm)
   ATP [cytosol] + H2O [cytosol] + Phosphatidylglycerol (dioctadecanoyl, n-C18:0) [cytosol] -> ADP [cytosol] + H+ [cytosol] + Phosphate [cytosol] + Phosphatidylglycerol (dioctadecanoyl, n-C18:0) [periplasm]
   Genes: WP_012934391.1 or WP_012934392.1

79. Phosphatidylglycerol transport via ABC system (n-C18:1, periplasm)
   ATP [cytosol] + H2O [cytosol] + Phosphatidylglycerol (dioctadec-11-enoyl, n-C18:1) [cytosol] -> ADP [cytosol] + H+ [cytosol] + Phosphate [cytosol] + Phosphatidylglycerol (dioctadec-11-enoyl, n-C18:1) [periplasm]
   Genes: WP_012934391.1 or WP_012934392.1

80. Phosphatidylglycerophosphate transport via ABC system (n-C12:0, periplasm)
   ATP [cytosol] + H2O [cytosol] + Phosphatidylglycerophosphate (didodecanoyl, n-C12:0) [cytosol] -> ADP [cytosol] + H+ [cytosol] + Phosphate [cytosol] + Phosphatidylglycerophosphate (didodecanoyl, n-C12:0) [periplasm]
   Genes: WP_012934391.1 or WP_012934392.1 or WP_012934579.1

81. Phosphatidylglycerophosphate transport via ABC system (n-C14:0, periplasm)
   ATP [cytosol] + H2O [cytosol] + Phosphatidylglycerophosphate (ditetradecanoyl, n-C14:0) [cytosol] -> ADP [cytosol] + H+ [cytosol] + Phosphate [cytosol] + Phosphatidylglycerophosphate (ditetradecanoyl, n-C14:0) [periplasm]
   Genes: WP_012934391.1 or WP_012934392.1

82. Phosphatidylglycerophosphate transport via ABC system (n-C14:1, periplasm)
   ATP [cytosol] + H2O [cytosol] + Phosphatidylglycerophosphate (ditetradec-7-enoyl, n-C14:1) [cytosol] -> ADP [cytosol] + H+ [cytosol] + Phosphate [cytosol] + Phosphatidylglycerophosphate (ditetradec-7-enoyl, n-C14:1) [periplasm]
   Genes: WP_012934391.1 or WP_012934392.1

83. Phosphatidylglycerophosphate transport via ABC system (n-C16:0, periplasm)
   ATP [cytosol] + H2O [cytosol] + Phosphatidylglycerophosphate (dihexadecanoyl, n-C16:0) [cytosol] -> ADP [cytosol] + H+ [cytosol] + Phosphate [cytosol] + Phosphatidylglycerophosphate (dihexadecanoyl, n-C16:0) [periplasm]
   Genes: WP_012934391.1 or WP_012934392.1 or WP_012934579.1

84. Phosphatidylglycerophosphate transport via ABC system (n-C16:1, periplasm)
   ATP [cytosol] + H2O [cytosol] + Phosphatidylglycerophosphate (dihexadec-9-enoyl, n-C16:1) [cytosol] -> ADP [cytosol] + H+ [cytosol] + Phosphate [cytosol] + Phosphatidylglycerophosphate (dihexadec-9-enoyl, n-C16:1) [periplasm]
   Genes: WP_012934391.1 or WP_012934392.1 or WP_012934579.1

85. Phosphatidylglycerophosphate transport via ABC system (n-C18:0, periplasm)
   ATP [cytosol] + H2O [cytosol] + Phosphatidylglycerophosphate (dioctadecanoyl, n-C18:0) [cytosol] -> ADP [cytosol] + H+ [cytosol] + Phosphate [cytosol] + Phosphatidylglycerophosphate (dioctadecanoyl, n-C18:0) [periplasm]
   Genes: WP_012934391.1 or WP_012934392.1 or WP_012934579.1

86. Phosphatidylglycerophosphate transport via ABC system (n-C18:1, periplasm)
   ATP [cytosol] + H2O [cytosol] + Phosphatidylglycerophosphate (dioctadec-11-enoyl, n-C18:1) [cytosol] -> ADP [cytosol] + H+ [cytosol] + Phosphate [cytosol] + Phosphatidylglycerophosphate (dioctadec-11-enoyl, n-C18:1) [periplasm]
   Genes: WP_012934391.1 or WP_012934392.1 or WP_012934579.1

87. Inorganic diphosphatase (one proton translocation) (periplasm), EC 3.6.1.1
   H2O [cytosol] + Diphosphate [cytosol] -> 2 Phosphate [cytosol] + H+ [periplasm]
   Genes: WP_012934375.1

88. Na+/Propionate symporter (periplasm)
   Sodium [periplasm] + Propionate (n-C3:0) [periplasm] -> Sodium [cytosol] + Propionate (n-C3:0) [cytosol]

89. L-Prolinylglycine (Pro-Gly) transport via ABC system (periplasm)
   ATP [cytosol] + H2O [cytosol] + L-Prolinylglycine [periplasm] -> ADP [cytosol] + H+ [cytosol] + Phosphate [cytosol] + L-Prolinylglycine [cytosol]
   Genes: (WP_012931601.1 and WP_012931622.1 and WP_012931623.1 and WP_012932415.1 and WP_012935835.1) or (WP_012931623.1 and WP_012932415.1 and WP_012933409.1 and WP_012934268.1 and WP_012934415.1)

90. Putrescine transport via ABC system (periplasm), EC 3.6.3.31
   ATP [cytosol] + H2O [cytosol] + Putrescine [periplasm] -> ADP [cytosol] + H+ [cytosol] + Phosphate [cytosol] + Putrescine [cytosol]
   Genes: WP_012932058.1 or (WP_012932056.1 and WP_012932057.1 and WP_012932058.1 and WP_012933740.1) or (WP_012932399.1 and WP_012932400.1 and WP_012932402.1 and WP_012935743.1) or (WP_012932399.1 and WP_012932400.1 and WP_012935743.1 and WP_012935744.1) or (WP_012932399.1 and WP_012932401.1 and WP_012932402.1 and WP_012935742.1) or (WP_012932399.1 and WP_012932402.1 and WP_012935703.1 and WP_012935742.1) or (WP_012932400.1 and WP_012933897.1 and WP_012933900.1 and WP_012935741.1)

91. Putrescine transport in via proton symport
   H+ [periplasm] + Putrescine [periplasm] -> H+ [cytosol] + Putrescine [cytosol]
   Genes: WP_012932196.1

92. P XYLtpp
   P-methyltoluene [periplasm] <-> P-methyltoluene [cytosol]

93. D-ribose transport via ABC system (periplasm), EC 3.6.3.17
   ATP [cytosol] + H2O [cytosol] + D-Ribose [periplasm] -> ADP [cytosol] + H+ [cytosol] + Phosphate [cytosol] + D-Ribose [cytosol]
   Genes: WP_012933565.1

94. Salmochelin S4 transport via ABC system periplasm
   ATP [cytosol] + H2O [cytosol] + Salmochelin-S4 [cytosol] -> ADP [cytosol] + H+ [cytosol] + Phosphate [cytosol] + Salmochelin-S4 [periplasm]
   Genes: WP_012931979.1

95. Salicin transport via PEPPyr  periplasm
   Phosphoenolpyruvate [cytosol] + Salicin [periplasm] -> Pyruvate [cytosol] + Salicin 6-phosphate [cytosol]

96. Spermidine transport via ABC system (periplasm), EC 3.6.3.31
   ATP [cytosol] + H2O [cytosol] + Spermidine [periplasm] -> ADP [cytosol] + H+ [cytosol] + Phosphate [cytosol] + Spermidine [cytosol]
   Genes: (WP_012932056.1 and WP_012932057.1 and WP_012932058.1 and WP_012933740.1) or (WP_012932400.1 and WP_012933897.1 and WP_012933900.1 and WP_012935741.1)

97. Sulfoacetate transport via ABC system (periplasm)
   ATP [cytosol] + H2O [cytosol] + Sulfoacetate [periplasm] -> ADP [cytosol] + H+ [cytosol] + Phosphate [cytosol] + Sulfoacetate [cytosol]
   Genes: (WP_012934867.1 and WP_012934868.1 and WP_012934869.1) or (WP_012934867.1 and WP_012934868.1 and WP_012935286.1) or (WP_012934868.1 and WP_012935283.1 and WP_012935286.1) or (WP_012934868.1 and WP_012935286.1 and WP_081425425.1)

98. Taurine transport via ABC system (periplasm), EC 3.6.3.36
   ATP [cytosol] + H2O [cytosol] + Taurine [periplasm] -> ADP [cytosol] + H+ [cytosol] + Phosphate [cytosol] + Taurine [cytosol]
   Genes: (WP_012933908.1 and WP_012935540.1 and WP_012936309.1) or (WP_012933908.1 and WP_012936308.1 and WP_012936309.1) or (WP_012934867.1 and WP_012934868.1 and WP_012935286.1) or (WP_012935543.1 and WP_012936308.1 and WP_012936309.1)

99. UHBZ1t LPAREN pp RPAREN
   H+ [periplasm] + 4-Hydroxybenzoate [periplasm] <-> 4-Hydroxybenzoate [cytosol] + H+ [cytosol]
   Genes: WP_081425629.1

100. Urea transport via facilitate diffusion (periplasm)
   Urea [periplasm] <-> Urea [cytosol]
   Genes: WP_012935382.1

101. L-valine transport via ABC system (periplasm)
   ATP [cytosol] + H2O [cytosol] + L-Valine [periplasm] -> ADP [cytosol] + H+ [cytosol] + Phosphate [cytosol] + L-Valine [cytosol]
   Genes: (WP_012931917.1 and WP_012934106.1 and WP_012934109.1 and WP_012935435.1 and WP_012935844.1) or (WP_012931918.1 and WP_012931919.1 and WP_012931920.1 and WP_012931921.1 and WP_012935845.1) or (WP_012934106.1 and WP_012934109.1 and WP_012934261.1 and WP_012935435.1 and WP_012935845.1) or (WP_012934109.1 and WP_012934261.1 and WP_012934262.1 and WP_012935846.1 and WP_012936360.1)

102. D-xylose transport via ABC system (periplasm)
   ATP [cytosol] + H2O [cytosol] + D-Xylose [periplasm] -> ADP [cytosol] + H+ [cytosol] + Phosphate [cytosol] + D-Xylose [cytosol]
   Genes: (WP_012934208.1 and WP_012935750.1 and WP_012936795.1) or (WP_012934208.1 and WP_012936795.1 and WP_012936797.1)

103. D-xylose transport in via proton symport (periplasm)
   H+ [periplasm] + D-Xylose [periplasm] -> H+ [cytosol] + D-Xylose [cytosol]
   Genes: WP_081425629.1

104. L-arabinose transport via proton symport (periplasm)
   L-Arabinose [periplasm] + H+ [periplasm] <-> L-Arabinose [cytosol] + H+ [cytosol]
   Genes: WP_012937211.1

105. L-arabinose transport via proton antiport (periplasm)
   L-Arabinose [cytosol] + H+ [periplasm] -> H+ [cytosol] + L-Arabinose [periplasm]
   Genes: WP_012933964.1 or WP_012934188.1

106. Arsenate reversible transport via symport (periplasm)
   H+ [periplasm] + Arsenate [periplasm] <-> Arsenate [cytosol] + H+ [cytosol]

107. Arsenate transporter via sodium antiport (periplasm)
   Arsenate [cytosol] + Sodium [periplasm] -> Sodium [cytosol] + Arsenate [periplasm]
   Genes: WP_049793468.1

108. L-cysteine uptake via ABC system (periplasm), EC 3.6.3.21
   ATP [cytosol] + H2O [cytosol] + L-Cysteine [periplasm] -> ADP [cytosol] + L-Cysteine [cytosol] + H+ [cytosol] + Phosphate [cytosol]
   Genes: WP_012933477.1 and WP_012934568.1 and WP_012934569.1

109. L-cysteine export via facilitated transport
   L-Cysteine [cytosol] -> L-Cysteine [periplasm]
   Genes: WP_081425371.1

110. D-arabinose transport via proton symport (periplasm)
   H+ [periplasm] + D Arabinose [periplasm] -> H+ [cytosol] + D Arabinose [cytosol]
   Genes: WP_012937211.1

111. D-arabinose transport via proton antiport (periplasm)
   H+ [periplasm] + D Arabinose [cytosol] -> H+ [cytosol] + D Arabinose [periplasm]
   Genes: WP_012933964.1 or WP_012933971.1

112. L-lysine transport via ABC system (periplasm), EC 3.6.3.21
   ATP [cytosol] + H2O [cytosol] + L-Lysine [periplasm] -> ADP [cytosol] + H+ [cytosol] + L-Lysine [cytosol] + Phosphate [cytosol]
   Genes: WP_012933477.1 and WP_012933478.1

113. L-lysine transport out via proton antiport (cytoplasm to periplasm)
   L-Lysine [cytosol] + H+ [periplasm] -> H+ [cytosol] + L-Lysine [periplasm]
   Genes: WP_012935498.1

114. Melibiose transport in via symport (periplasm)
   H+ [periplasm] + Melibiose [periplasm] -> H+ [cytosol] + Melibiose [cytosol]

115. Melibiose transport in via antiport (periplasm)
   Melibiose [cytosol] + H+ [periplasm] -> H+ [cytosol] + Melibiose [periplasm]
   Genes: WP_012933964.1 or WP_012934188.1

116. L-threonine transport via ABC system (periplasm)
   ATP [cytosol] + H2O [cytosol] + L-Threonine [periplasm] -> ADP [cytosol] + H+ [cytosol] + Phosphate [cytosol] + L-Threonine [cytosol]
   Genes: (WP_012934106.1 and WP_012934109.1 and WP_012934261.1 and WP_012935435.1 and WP_012935845.1) or (WP_012934109.1 and WP_012934261.1 and WP_012934262.1 and WP_012935846.1 and WP_012936360.1)

117. L-threonine efflux transport via proton antiport (periplasm)
   L-Threonine [cytosol] + H+ [periplasm] -> H+ [cytosol] + L-Threonine [periplasm]
   Genes: WP_041732792.1

Subsystem: Transport, Inner Membrane